L-histidine biosynthesis in Synchytrium endobioticum

Class: Amino-acid biosynthesis. Proteins placed by automatic annotation (unreviewed entries).

Sub-pathway: L-histidine from 5-phospho-alpha-D-ribose 1-diphosphate
Step 1 of 9: ATP phosphoribosyltransferase (EC 2.4.2.17). Genes: HIS1 (SeMB42_g04672, A0A507CTR6)
  1-(5-phospho-beta-D-ribosyl)-ATP + diphosphate = 5-phospho-alpha-D-ribose 1-diphosphate + ATP [RHEA:18473]
Step 3 of 9: phosphoribosyl-AMP cyclohydrolase (EC 3.5.4.19); phosphoribosyl-ATP diphosphatase (EC 3.6.1.31); histidinol dehydrogenase (EC 1.1.1.23). Genes: SeMB42_g06516 (A0A507DBK3)
  1-(5-phospho-beta-D-ribosyl)-5'-AMP + H2O = 1-(5-phospho-beta-D-ribosyl)-5-[(5-phospho-beta-D-ribosylamino)methylideneamino]imidazole-4-carboxamide [RHEA:20049]
  1-(5-phospho-beta-D-ribosyl)-ATP + H2O = 1-(5-phospho-beta-D-ribosyl)-5'-AMP + diphosphate + H(+) [RHEA:22828]
  L-histidinol + 2 NAD(+) + H2O = L-histidine + 2 NADH + 3 H(+) [RHEA:20641]
Step 4 of 9: 1-(5-phosphoribosyl)-5-[(5-phosphoribosylamino)methylideneamino]imidazole-4-carboxamide isomerase (EC 5.3.1.16). Genes: HIS6 (SeMB42_g00903, A0A507DG51)
  1-(5-phospho-beta-D-ribosyl)-5-[(5-phospho-beta-D-ribosylamino)methylideneamino]imidazole-4-carboxamide = 5-[(5-phospho-1-deoxy-D-ribulos-1-ylimino)methylamino]-1-(5-phospho-beta-D-ribosyl)imidazole-4-carboxamide [RHEA:15469]
Step 5 of 9: imidazole glycerol-phosphate synthase (EC 4.3.2.10); glutaminase (EC 3.5.1.2). Genes: SeMB42_g02349 (A0A507DEP6)
  5-[(5-phospho-1-deoxy-D-ribulos-1-ylimino)methylamino]-1-(5-phospho-beta-D-ribosyl)imidazole-4-carboxamide + L-glutamine = D-erythro-1-(imidazol-4-yl)glycerol 3-phosphate + 5-amino-1-(5-phospho-beta-D-ribosyl)imidazole-4-carboxamide + L-glutamate + H(+) [RHEA:24793]
  L-glutamine + H2O = L-glutamate + NH4(+) [RHEA:15889]
Step 6 of 9: imidazoleglycerol-phosphate dehydratase (EC 4.2.1.19). Genes: HIS3 (SeMB42_g06864, A0A507CDX0)
  D-erythro-1-(imidazol-4-yl)glycerol 3-phosphate = 3-(imidazol-4-yl)-2-oxopropyl phosphate + H2O [RHEA:11040]
Step 8 of 9: histidinol-phosphatase (EC 3.1.3.15). Genes: HIS2 (SeMB42_g04162, A0A507D0E8)
  L-histidinol phosphate + H2O = L-histidinol + phosphate [RHEA:14465]
